Sulfur metabolism in Staphylococcus saprophyticus subsp saprophyticus KACC 16562
Subsystem of AGORA2 Staphylococcus saprophyticus subsp saprophyticus KACC 16562, a genome-scale metabolic model of Staphylococcus saprophyticus subsp saprophyticus KACC 16562, version 2.01. It holds 8 reactions and 21 genes.

- S-Alkyl-L-cysteine S-oxide ⇌ 2-aminoacrylic acid + Alkyl sulfenate in the cytosol. S-Alkyl-L-cysteine S-oxide alkyl-sulfenate-lyase, encoded by WP_002484348.1 or SSME_RS12670.
- 2 Aryl thiol + Hydroperoxide ⇌ H2O + alcohol + Oxidized thiol-containing reductant (R-S-S-R) in the cytosol. thiol-containing-reductant:hydroperoxide oxidoreductase, encoded by WP_002482867.1 or WP_011302886.1.
- Acetoacetate + Coenzyme M + NADP+ ⇌ CO2 + NADPH + 2-(2-Oxopropylthio)ethanesulfonate in the cytosol. 2-mercaptoethanesulfonate,acetoacetate:NADP+ oxidoreductase, encoded by WP_002483616.1 or WP_002483895.1.
- H2O + S-Methyl-3-phospho-1-thio-D-glycerate ⇌ H+ + S-Methyl-1-thio-D-glycerate + phosphate in the cytosol. S-Methyl-3-phospho-1-thio-D-glycerate phosphohydrolase, encoded by SSME_RS02865.
- 2 Reduced glutathione + thiosulfate(2-) ⇌ Oxidized glutathione + Hydrogen sulfide + Sulfite in the cytosol. Thiosulfate thiol sulfurtransferase, encoded by SSME_RS06175 or WP_002483116.1_B or WP_002483836.1 or SSME_RS06305 or WP_002483116.1_A.
- 3 H2O + Hydrogen sulfide + 3 NADP+ ⇌ 5 H+ + 3 NADPH + Sulfite in the cytosol. sulfite reductase (NADPH2) (EC 1.8.2.2), encoded by SSME_RS12635 and (SSME_RS12640 or SSME_RS12690).
- H2O + Phosphoadenosine phosphosulfate + Reduced thioredoxin → AMP + 2 H+ + phosphate + Sulfite + Oxidized thioredoxin in the cytosol. AMP,sulfite:thioredoxin-disulfide oxidoreductase(adenosine-5-phosphosulfate-forming) (EC 1.8.4.10), encoded by SSME_RS12645 and SSME_RS12645.
- H+ + NADPH + Oxidized thioredoxin ⇌ NADP+ + Reduced thioredoxin in the cytosol. Thioredoxin reductase (EC 1.8.1.9), encoded by WP_002483242.1 or SSME_RS02585 or SSME_RS08870 or SSME_RS10295 or SSME_RS06950.